Protein pupylation in Corynebacterium aquilae DSM 44791

Class: Protein modification. Proteins placed by automatic annotation (unreviewed entries).

Other members. Genes: pafA (CAQU_06335, A0A1L7CFX8)
